7-cyano-7-deazaguanine biosynthesis in Phyllobacterium endophyticum

Class: Purine metabolism. Proteins placed by automatic annotation (unreviewed entries).

Member: 6-carboxytetrahydropterin synthase (EC 4.1.2.50). Genes: queD (CU100_18165, A0A2P7ASF7), CU100_01175 (A0A2P7B2C0)
  7,8-dihydroneopterin 3'-triphosphate + H2O = 6-carboxy-5,6,7,8-tetrahydropterin + triphosphate + acetaldehyde + 2 H(+) [RHEA:27966]
Member: 7-carboxy-7-deazaguanine synthase (EC 4.3.99.3). Genes: queE (CU100_18160, A0A2P7ASL1), queE (CU100_01170, A0A2P7AZ03)
  6-carboxy-5,6,7,8-tetrahydropterin + H(+) = 7-carboxy-7-carbaguanine + NH4(+) [RHEA:27974]
Member: 7-cyano-7-deazaguanine synthase (EC 6.3.4.20). Genes: queC (CU100_18170, A0A2P7ASH4), queC (CU100_01165, A0A2P7AYZ9)
  7-carboxy-7-carbaguanine + NH4(+) + 2 ATP = 7-cyano-7-carbaguanine + 2 AMP + 2 diphosphate + 2 H(+) [RHEA:27982]
